Pathway: Calcium signaling pathway - Paramacrobiotus metropolitanus
KEGG pathway pmeo04020
Organism: Paramacrobiotus metropolitanus (Eukaryotes > Animals > other Ecdysozoa > Tardigrades)
Genes are placed on KEGG's reference pathway by orthology. The organism may not use every step.
Only part of this genome's gene assignments is listed here.
Class: Environmental Information Processing > Signal transduction

Interactions and regulation (reference wiring, genes placed by orthology)
- Key: -> activation, -| inhibition, => induced expression, =| repressed expression, --- binding, -+- dissociation, ..> indirect effect, -/- lost interaction, ... state change.
- 129600910 [CHRM3] group (129600910 [CHRM3], 129590797 [ADRB2], 129599474 [ADRB3], 129594365 [HRH2], 129582736 [HTR5], 129581606 [HTR7]) -> 129590451 [GNAS]
- 129590451 [GNAS] -> 129593277 [ADCY3]
- 129593277 [ADCY3] is linked to 129586975 [PKA] via 3',5'-Cyclic AMP
- 129590226 [STIM1] -> 129593855 [ORAI1]
- 129593855 [ORAI1] is linked to Calcium cation (relation type not given)
- Calcium cation is linked to 129588420 [PLCD] (relation type not given)
- 129588420 [PLCD] is linked to 129588179 [ITPR1] via D-myo-Inositol 1,4,5-trisphosphate
- 129588420 [PLCD] is linked to 129587549 [PRKCA] via Diacylglycerol
- 129588179 [ITPR1] is linked to Calcium cation (relation type not given)
- 129587549 [PRKCA] is linked to Calcium cation (relation type not given)
- The complex of 129580995 [VDAC1]/129588531 [VDAC2] + 129583921 [SLC25A4S]/129590467 [SLC25A4S]/129593538 [SLC25A4S] is linked to Calcium cation (relation type not given)
- 129598907 [CACNA1C]/129591676 [CACNA1D] is linked to Calcium cation (relation type not given)
- 129598907 [CACNA1C]/129591676 [CACNA1D] -> 129587474 [RYR2]
- 129587474 [RYR2] is linked to Calcium cation (relation type not given)
- 129600000 [GRIN1] group (129600000 [GRIN1], 129584567 [GRIN2B], 129583279 [P2RX4], 129584719 [P2RX4], 129588545 [P2RX4], 129588627 [P2RX4], 129591984 [P2RX4], 129595461 [P2RX4]) is linked to Calcium cation (relation type not given)
- 129588700 [EGFR] group (129588700 [EGFR], 129584862 [FLT1], 129597374 [NTRK3], 129594879 [MST1R]) -> 129580738 [PLCG1]
- 129580738 [PLCG1] is linked to 129588179 [ITPR1] via D-myo-Inositol 1,4,5-trisphosphate
- 129580738 [PLCG1] is linked to 129587549 [PRKCA] via Diacylglycerol
- 129587965 [BDKRB2] group (129587965 [BDKRB2], 129600910 [CHRM3], 129595547 [ADRA1A], 129584605 [ADRA1B], 129597703 [HRH1], 129595864 [GRPR], 129589363 [CCKAR], 129598602 [TACR2], 129591642 [TACR3], 129600915 [AVPR1B], 129586942 [TRHR], 129589800 [TRHR], 129589821 [TRHR], 129589826 [TRHR], 129592398 [TRHR], 129592967 [TRHR], 129593777 [TRHR], 129595708 [TRHR], 129596815 [CYSLTR1], 129587719 [GRM5]) -> 129586715 [GNAQ]/129597380 [GNA11]/129586716 [GNA14]
- 129586715 [GNAQ]/129597380 [GNA11]/129586716 [GNA14] -> 129591229 [PLCB]
- 129591229 [PLCB] is linked to 129588179 [ITPR1] via D-myo-Inositol 1,4,5-trisphosphate
- 129591229 [PLCB] is linked to 129587549 [PRKCA] via Diacylglycerol
- 129591797 [SPHK] is linked to Sphingosine 1-phosphate (relation type not given)
- 1-Phosphatidyl-1D-myo-inositol 3,5-bisphosphate is linked to 129594122 [MCOLN3] (relation type not given)
- 129594122 [MCOLN3] is linked to Calcium cation (relation type not given)
- 129589367 [ITPK] is linked to Calcium cation (relation type not given)

Genes
- 129591540: myosin-light-chain kinase [K00907; EC 2.7.11.18]
- 129589367: 1D-myo-inositol-triphosphate 3-kinase [K00911; EC 2.7.1.127]
- 129580738: 1-phosphatidylinositol 4,5-bisphosphate phosphodiesterase gamma-2-like [K01116; EC 3.1.4.11]
- 129587549: classical protein kinase C alpha type [K02677; EC 2.7.11.13]
- 129587965: bradykinin receptor B2 [K03916]
- 129600910: muscarinic acetylcholine receptor M3 [K04131]
- 129595547: adrenergic receptor alpha-1A [K04135]
- 129584605: adrenergic receptor alpha-1B [K04136]
- 129590797: beta-2 adrenergic receptor-like [K04142]
- 129599474: adrenergic receptor beta-3 [K04143]
- 129597703: histamine receptor H1 [K04149]
- 129594365: histamine H2 receptor-like [K04150]
- 129582736: 5-hydroxytryptamine receptor 5 [K04161]
- 129581606: 5-hydroxytryptamine receptor 7 [K04163]
- 129595864: gastrin-releasing peptide receptor [K04169]
- 129589363: cholecystokinin A receptor [K04194]
- 129598602: tachykinin receptor 2 [K04223]
- 129591642: tachykinin receptor 3 [K04224]
- 129600915: adipokinetic hormone/corazonin-related peptide receptor variant I-like [K04227]
- 129586942: thyrotropin-releasing hormone receptor-like isoform X1 [K04282]
- 129589800: thyrotropin-releasing hormone receptor-like [K04282]
- 129589821: thyrotropin-releasing hormone receptor-like [K04282]
- 129589826: thyrotropin-releasing hormone receptor-like isoform X1 [K04282]
- 129592398: thyrotropin-releasing hormone receptor-like [K04282]
- 129592967: thyrotropin-releasing hormone receptor-like isoform X1 [K04282]
- 129593777: thyrotropin-releasing hormone receptor-like [K04282]
- 129595708: thyrotropin-releasing hormone receptor-like isoform X1 [K04282]
- 129596815: cysteinyl leukotriene receptor 1 [K04322]
- 129586975: cAMP-dependent protein kinase catalytic subunit 1-like [K04345; EC 2.7.11.11]
- 129600448: serine/threonine-protein phosphatase 2B catalytic subunit gamma isoform-like isoform X1 [K04348; EC 3.1.3.16]
- 129601639: protein phosphatase 3 catalytic subunit alpha-like [K04348; EC 3.1.3.16]
- 129588700: epidermal growth factor receptor [K04361; EC 2.7.10.1]
- 129582883: calcium/calmodulin-dependent protein kinase (CaM kinase) II [K04515; EC 2.7.11.17]
- 129587719: metabotropic glutamate receptor 5 [K04604]
- 129590451: guanine nucleotide-binding protein G(s) subunit alpha [K04632]
- 129586715: guanine nucleotide-binding protein G(q) subunit alpha-like [K04634]
- 129597380: guanine nucleotide-binding protein subunit alpha-11 [K04635]
- 129586716: guanine nucleotide-binding protein subunit alpha-14 [K04636]
- 129591797: sphingosine kinase [K04718; EC 2.7.1.91]
- 129598907: voltage-dependent calcium channel L type alpha-1C [K04850]
- 129591676: voltage-dependent calcium channel L type alpha-1D [K04851]
- 129588179: inositol 1,4,5-triphosphate receptor type 1 [K04958]
- 129587474: ryanodine receptor 2 [K04962]
- 129594122: mucolipin 3 [K04994]
- 129584862: FMS-like tyrosine kinase 1 [K05096; EC 2.7.10.1]
- 129594879: macrophage-stimulating 1 receptor [K05100; EC 2.7.10.1]
- 129597374: neurotrophic tyrosine kinase, receptor type 3 [K05101; EC 2.7.10.1]
- 129600000: glutamate receptor ionotropic, NMDA 1 [K05208]
- 129584567: glutamate receptor ionotropic, NMDA 2B [K05210]
- 129583279: P2X purinoceptor 4-like isoform X1 [K05218]
- 129584719: P2X purinoceptor 4-like [K05218]
- 129588545: P2X purinoceptor 4-like [K05218]
- 129588627: P2X purinoceptor 4-like [K05218]
- 129591984: P2X purinoceptor 4-like isoform X1 [K05218]
- 129595461: P2X purinoceptor 4-like isoform X1 [K05218]
- 129588420: 1-phosphatidylinositol 4,5-bisphosphate phosphodiesterase eta-2-like isoform X1 [K05857; EC 3.1.4.11]
- 129591229: 1-phosphatidylinositol 4,5-bisphosphate phosphodiesterase beta-1-like [K05858; EC 3.1.4.11]
- 129580995: voltage-dependent anion-selective channel protein 2-like [K05862]
- 129583921: ADP\/ATP translocase 2-like [K05863]
- 129590467: ADP\/ATP translocase 3-like [K05863]
- 129593538: ADP\/ATP translocase 1-like [K05863]
- 129583566: calcineurin subunit B type 1 [K06268]
- 129590071: calcineurin subunit B type 1-like [K06268]
- 129593277: adenylate cyclase 3 [K08043; EC 4.6.1.1]
- 129591248: calcium/calmodulin-dependent protein kinase type 1-like isoform X1 [K08794; EC 2.7.11.17]
- 129580705: nitric oxide synthase-like protein [K13240; EC 1.14.13.39]
- 129585738: nitric oxide synthase, endothelial-like [K13240; EC 1.14.13.39]
- 129588531: voltage-dependent anion-selective channel protein 2-like [K15040]
- 129593855: calcium release-activated calcium channel protein 1 [K16056]
- 129590226: stromal interaction molecule 1 [K16059]
